Glycerophospholipid metabolism in Pseudidiomarina marina

Class: Membrane lipid metabolism. Proteins placed by automatic annotation (unreviewed entries).

Member: glycerol-3-phosphate dehydrogenase [NAD(P)(+)] (EC 1.1.1.94); glycerol-3-phosphate dehydrogenase (NAD(+)) (EC 1.1.1.8). Genes: gpsA (CWI76_07280, A0A432YG43)
  sn-glycerol 3-phosphate + NAD(+) = dihydroxyacetone phosphate + NADH + H(+) [RHEA:11092]
  sn-glycerol 3-phosphate + NADP(+) = dihydroxyacetone phosphate + NADPH + H(+) [RHEA:11096]
